2508867.3 (emmamglass/ProbioticsAndWomensHealth): Vitamin B6 metabolism
Organism: Prevotella brunnea
3 reactions and 3 genes.
The model file names no subsystems; reactions are grouped by the subsystem or pathway that their identifiers have in BiGG, VMH, KEGG or MetaCyc, so a group may be only a fragment of its pathway.
Gene identifiers with a prefix, such as pfus:ADJ77_10145, appear to be sequence matches in KEGG and can belong to other species.

reaction | equation | compartment | EC | gene rule | PMID
O-Phospho-4-hydroxy-L-threonine:2-oxoglutarate aminotransferase | 4-(Phosphonooxy)-threonine + 2-Oxoglutarate ⇌ 2-Oxo-3-hydroxy-4-phosphobutanoate + L-Glutamate | cytosol | 2.6.1.52 | pfus:ADJ77_10145 | -
NAD-dependent threonine 4-phosphate dehydrogenase | NAD + 4-(Phosphonooxy)-threonine ⇌ 2-Amino-3-oxo-4-phosphonooxybutyrate + NADH + H+ | cytosol | 1.1.1.262 | pit:PIN17_A1189 or rhj:HZY79_12550 | -
rxn05116 | H+ + 2-Amino-3-oxo-4-phosphonooxybutyrate → 3-Amino-2-oxopropyl phosphate + CO2 | cytosol | - | pit:PIN17_A1189 or rhj:HZY79_12550 | -

Genes: pfus:ADJ77_10145, pit:PIN17_A1189, rhj:HZY79_12550